Vibrio cholerae infection - Aeromonas sanarellii
KEGG pathway asaa05110
Organism: Aeromonas sanarellii (Prokaryotes > Bacteria > other Gammaproteobacteria > Aeromonas)
Projected from a reference pathway through KEGG orthologs, so not all of it need apply to this organism.
Class: Human Diseases > Infectious disease: bacterial

[Genes]
* KXJ75_04455: M4 family metallopeptidase [K08604; EC 3.4.24.25]
